Glycosylphosphatidylinositol-anchor biosynthesis in Lodderomyces elongisporus NRRL YB-4239

Class: Glycolipid biosynthesis. Proteins placed by automatic annotation (unreviewed entries).

Other members. Genes: LELG_00186 (A5DS50), LELG_00473 (A5DSY7), LELG_00670 (A5DTI4), LELG_00839 (A5DU03), LELG_01016 (A5DUI0), LELG_01269 (A5DV83), LELG_01676 (A5DWE0), LELG_01776 (A5DWN9), LELG_03128 (A5E0J1), LELG_03358 (A5E171), LELG_03843 (A5E2K6), LELG_03891 (A5E2Q4), LELG_03996 (A5E309), LELG_04212 (A5E3M4), LELG_04478 (A5E4D9), LELG_04730 (A5E541)
